aerobic respiration III (alternative oxidase pathway)

Organism: Arabidopsis halleri
Source: AhalleriCyc enzyme list, placed on PMN pathways by enzyme name (computationally predicted pathway/genome database)

Identifier: PWY-4302
Synonyms: aerobic respiration -- electron donor III; alternative oxidase pathway
Pathway class: Aerobic Respiration; Electron Transfer Chains
Evidence in the reference record: computational

Summary (from the reference record of this pathway):
The alternative terminal oxidase pathway is found in the mitochondrial respiratory chain of plants (also known as the electron transport chain, or ETC), as well as some fungi and protists [PMID 9349280, 9426242, 12228600, 10981696, 11405094], but is absent from animal mitochondria. Unlike the cytochrome respiratory pathway (see aerobic respiration I (cytochrome c)), the alternative pathway is not coupled to synthesis of ATP and is not inhibited by cyanide. It is however inhibited by substituted hydroxamic acids such as salicylhydroxamic acid (SHAM) and n-propyl-gallate. Alternative oxidase (AOX) activity was first described as oxygen consumption in the presence of cyanide from the study of lily pollen and was later found in high levels in the thermogenic inflorescences of the unusual group of plants belonging to the family Araceae. In this family AOX allows rapid, uncoupled respiration, leading to a characteristic heating of the inflorescence. This process, also known as thermogenesis, uses the heat produced during flowering to volatize a compound that attracts pollinating insects. In other, more typical plant species, AOX activity has been proposed to be involved in response to oxidative stress. There, AOX would be used to minimize the formation of reactive oxygen species by preventing the overreduction of the ETC. The pathway has drawn special interest as a target for anti-parasite therapeutics since it was shown to play a key role in the respiration of the trypanosome, better known as the causative agent of African sleeping sickness [PMID 7581322]. The alternative pathway branches from the cytochrome pathway in the inner mitochondrial membrane at the ubiquinone pool and passes electrons to a single terminal oxidase, the alternative oxidase. This protein reduces molecular oxygen to water in a single four-electron transfer step. The electron transport through the alternative oxidase from ubiquinone to water does not contribute to the transmembrane potential and wastes two of the three coupling sites that are part of the cytochrome pathway. Some energy production is nevertheless achieved through the phosphorylating potential of NADH dehydrogenase (complex I) [PMID 15012279]. Note: The existence of this pathway in poplar has been computationally predicted. A preliminary review by a curator, based on various criteria, indicates that the pathway might be relevant in poplar. Nevertheless, the existence of this pathway in poplar has not been experimentally verified. For more information on the pathway please refer to the corresponding PlantCyc pathway linked to this page.

Reaction steps:
1. 5 H+ [in] + NADH [in] + a ubiquinone <=> 4 H+ [out] + NAD+ [in] + a ubiquinol (EC 7.1.1.2; NADH-DEHYDROG-A-RXN; location: inner membrane (sensu Gram-negative Bacteria))
   enzyme: NADH:ubiquinone oxidoreductase, encoded by Ah3G39970, Ah6G39710, Ah7G12420, Ah4G14790, Ah1G07510, Ah7G20950, Ah5G11370, Ah8G08460, Ah6G09560
   enzyme: NADH:ubiquinone oxidoreductase (H+-transporting), encoded by Ah3G40540, Ah8G30770, Ah2G17030, Ah3U00190, Ah4G11600, Ah46U00090, Ah46U00110, Ah46U00120, Ah46U00130, Ah8G32850, Ah6U00090, Ah8G33800, Ah2G21660, Ah8G35220, Ah6G41570, Ah6U00170, Ah6U00420, Ah6U01190, Ah4G10340, Ah13U00320, Ah13U00340, Ah1G19280, Ah1G04290, Ah3G33870, Ah1G22630, Ah2G31600, Ah7G13930, Ah6G09310, Ah7G22260, Ah4G16820, Ah4G19010, Ah7G27090, Ah7G27210, Ah1G33840, Ah1G33850, Ah6U01600, Ah3G05360, Ah4G30870, Ah4G37480, Ah3G09260, Ah5G01200, Ah7G36400, Ah1G44420, Ah5G06940, Ah1G46880, Ah3G13680, Ah5G12940, Ah5G16550, Ah5G17490, Ah5G28590, Ah3G22270, Ah5G35020, Ah8G17520, Ah6G04630, Ah6U00570, Ah6U01350, Ah6G12890
2. 2 ubiquinol + dioxygen [in] => 2 ubiquinone + 2 H2O [in] (EC 1.10.3.11; RXN-6883)
   enzyme: ubiquinol:oxygen oxidoreductase, encoded by Ah8G31570, Ah7G19490, Ah1G37560, Ah5G06610, Ah3G27490, Ah3G27510
3. a ubiquinone + succinate [in] => a ubiquinol + fumarate [in] (EC 1.3.5.1; SUCCINATE-DEHYDROGENASE-UBIQUINONE-RXN; location: inner membrane (sensu Gram-negative Bacteria))
   enzyme: succinate:quinone oxidoreductase, encoded by Ah8G29620, Ah1G09040, Ah4G35960, Ah4G36140, Ah5G06210, Ah7G41150, Ah6G10100

Genes (79): Ah3G39970, Ah6G39710, Ah3G40540, Ah8G30770, Ah2G17030, Ah3U00190, Ah4G11600, Ah46U00090, Ah46U00110, Ah46U00120, Ah46U00130, Ah8G32850, Ah6U00090, Ah8G33800, Ah2G21660, Ah8G35220, Ah6G41570, Ah6U00170, Ah6U00420, Ah6U01190, Ah4G10340, Ah13U00320, Ah13U00340, Ah1G19280, Ah1G04290, Ah3G33870, Ah7G12420, Ah1G22630, Ah4G14790, Ah2G31600, Ah7G13930, Ah1G07510, Ah6G09310, Ah7G22260, Ah4G16820, Ah4G19010, Ah7G20950, Ah7G27090, Ah7G27210, Ah1G33840, Ah1G33850, Ah6U01600, Ah3G05360, Ah4G30870, Ah4G37480, Ah3G09260, Ah5G01200, Ah7G36400, Ah1G44420, Ah5G06940, Ah1G46880, Ah5G11370, Ah3G13680, Ah5G12940, Ah5G16550, Ah5G17490, Ah8G08460, Ah5G28590, Ah3G22270, Ah5G35020, Ah8G17520, Ah6G04630, Ah6U00570, Ah6U01350, Ah6G09560, Ah6G12890, Ah8G31570, Ah7G19490, Ah1G37560, Ah5G06610, Ah3G27490, Ah3G27510, Ah8G29620, Ah1G09040, Ah4G35960, Ah4G36140, Ah5G06210, Ah7G41150, Ah6G10100
